Vitamin A metabolism in Aggregatibacter aphrophilus F0387
Subsystem of AGORA2 Aggregatibacter aphrophilus F0387, a genome-scale metabolic model of Aggregatibacter aphrophilus F0387, version 2.01. It holds 4 reactions and 5 genes.

reaction | equation | compartment | EC | gene rule | PMID
Retinol Dehydrogenase (All-Trans) | Nicotinamide adenine dinucleotide + All-trans-Retinol <=> proton + Nicotinamide adenine dinucleotide - reduced + All-trans-Retinal | cytosol | 1.1.1.1, 1.1.1.105 | HMPREF9335_RS06910 or WP_005700792.1 | -
Retinol Isomerase (11-Cis) | All-trans-Retinol <=> 11-cis-retinol | cytosol | 5.2.1.7 | WP_005701558.1 | -
Long-Chain-Alcohol O-Fatty-Acyltransferase | Palmitoyl-CoA (n-C16:0CoA) + 11-cis-retinol <=> 11-Cis-Retinyl-Palmitate + Coenzyme A | cytosol | 2.3.1.75, 2.3.1.76, 2.3.1.135 | WP_005700658.1 or HMPREF9335_RS08575 | -
Acyl-CoA:retinol O-acyltransferase | Acyl coenzyme A + All-trans-Retinol <=> Retinyl Ester + Coenzyme A + proton | cytosol | - | HMPREF9335_RS08575 or WP_005700658.1 | -